Nitrate reduction (assimilation) in Paenibacillus curdlanolyticus YK9

Class: Nitrogen metabolism. Proteins placed by automatic annotation (unreviewed entries).

Other members. Genes: PaecuDRAFT_0881 (E0I5F9), PaecuDRAFT_4129 (E0IEN8)
